Coenzyme A biosynthesis in Thermococcus paralvinellae

Class: Cofactor biosynthesis. Proteins placed by automatic annotation (unreviewed entries).

Sub-pathway: CoA from (R)-pantothenate
Step 3 of 5: phosphopantothenoylcysteine decarboxylase (EC 4.1.1.36); phosphopantothenate--cysteine ligase (CTP) (EC 6.3.2.5). Genes: coaBC (TES1_0547, W0I5F0)
  N-[(R)-4-phosphopantothenoyl]-L-cysteine + H(+) = (R)-4'-phosphopantetheine + CO2 [RHEA:16793]
  (R)-4'-phosphopantothenate + L-cysteine + CTP = N-[(R)-4-phosphopantothenoyl]-L-cysteine + CMP + diphosphate + H(+) [RHEA:19397]
Step 4 of 5: pantetheine-phosphate adenylyltransferase (EC 2.7.7.3). Genes: coaD (TES1_1785, W0I9L5)
  (R)-4'-phosphopantetheine + ATP + H(+) = 3'-dephospho-CoA + diphosphate [RHEA:19801]

Not placed at a step:
Member: 3-methyl-2-oxobutanoate hydroxymethyltransferase (EC 2.1.2.11). Genes: panB (TES1_0929, W0I777)
  (6R)-5,10-methylene-5,6,7,8-tetrahydrofolate + 3-methyl-2-oxobutanoate + H2O = 2-dehydropantoate + (6S)-5,6,7,8-tetrahydrofolate [RHEA:11824]
Member: 2-dehydropantoate 2-reductase (EC 1.1.1.169). Genes: TES1_1566 (W0I893)
  (R)-pantoate + NADP(+) = 2-dehydropantoate + NADPH + H(+) [RHEA:16233]
  (R)-pantoate + NAD(+) = 2-dehydropantoate + NADH + H(+) [RHEA:61292]
Member: aspartate 1-decarboxylase (EC 4.1.1.11). Genes: mfnA (TES1_1892, W0I930)
  L-aspartate + H(+) = beta-alanine + CO2 [RHEA:19497]
Member: 4-phosphopantoate--beta-alanine ligase (EC 6.3.2.36). Genes: TES1_1388 (W0I3V7)
  (R)-4-phosphopantoate + beta-alanine + ATP = (R)-4'-phosphopantothenate + AMP + diphosphate + H(+) [RHEA:27930]
Member: pantoate kinase (EC 2.7.1.169). Genes: TES1_1911 (W0I594)
  (R)-pantoate + ATP = (R)-4-phosphopantoate + ADP + H(+) [RHEA:28246]
Member: GTP-dependent dephospho-CoA kinase (EC 2.7.1.237). Genes: TES1_1964 (W0I5J2)
  3'-dephospho-CoA + GTP = GDP + CoA + H(+) [RHEA:61156]
